Viral life cycle - HIV-1 - Caldimonas brevitalea
KEGG pathway pbh03250
Organism: Caldimonas brevitalea (Prokaryotes > Bacteria > Betaproteobacteria > Caldimonas)
Projected from a reference pathway through KEGG orthologs, so not all of it need apply to this organism.
Class: Genetic Information Processing > Information processing in viruses

Genes:
AAW51_1975: peptidylprolyl isomerase [K03767; EC 5.2.1.8]
